Gluconeogenesis in Xenorhabdus nematophila AN61

Genome GCF_000953355.1 (Gammaproteobacteria); 4 of 6 orthologous groups present.

- PpsA, Phosphoenolpyruvate synthase/pyruvate phosphate dikinase (COG0574; EC 2.7.9.1;EC 2.7.9.2): XNC2_RS07965 (WP_013184102.1, 797 aa)
  pyruvate + phosphate + ATP = phosphoenolpyruvate + AMP + diphosphate + H(+); pyruvate + ATP + H2O = phosphoenolpyruvate + AMP + phosphate + 2 H(+)
- PckA, Phosphoenolpyruvate carboxykinase, ATP-dependent (COG1866; EC 4.1.1.49): XNC2_RS19380 (WP_013185743.1, 540 aa)
  oxaloacetate + ATP = phosphoenolpyruvate + ADP + CO2
- Fbp, Fructose-1,6-bisphosphatase (COG0158; EC 3.1.3.11): XNC2_RS02085 (WP_013183293.1, 334 aa)
  beta-D-fructose 1,6-bisphosphate + H2O = beta-D-fructose 6-phosphate + phosphate
- SuhB, Archaeal fructose-1,6-bisphosphatase (COG0483; EC 3.1.3.11): XNC2_RS13855 (WP_013184952.1, 267 aa), XNC2_RS18435 (WP_010848538.1, 265 aa)
  beta-D-fructose 1,6-bisphosphate + H2O = beta-D-fructose 6-phosphate + phosphate
Not found in this genome: PckG (COG1274), FbpC (COG3855)
